One subsystem of EMBL GEMs Cyanobium gracile PCC 6307, a genome-scale metabolic model of Cyanobium gracile PCC 6307: 8 reactions and 8 genes.
The model file names no subsystems; reactions are grouped by the subsystem or pathway that their identifiers have in BiGG, VMH, KEGG or MetaCyc, so a group may be only a fragment of its pathway.

reaction | equation | compartment | EC | gene rule | PMID
Acetate kinase | Acetate + ATP ⇌ Acetyl phosphate + ADP | cytosol | 2.7.2.15 | WP_015109948.1 or WP_015109985.1 | -
Acetyl-CoA synthetase | Acetate + ATP + Coenzyme A → Acetyl-CoA + AMP + Diphosphate | cytosol | 6.2.1.1 | WP_015108068.1 | -
Succinyl-CoA:acetate CoA transferase | Acetate + Succinyl-CoA ⇌ Acetyl-CoA + Succinate | cytosol | 2.8.3.18 | - | -
(S)-Malate:(acceptor) oxidoreductase | Flavin adenine dinucleotide oxidized + L-Malate → Flavin adenine dinucleotide reduced + Oxaloacetate | cytosol | 1.1.5.4 | WP_015110804.1 | -
D-Lactaldehyde NAD+ oxidoreductase (glutathione-formylating) | Reduced glutathione + D-Lactaldehyde + Nicotinamide adenine dinucleotide ⇌ H+ + (R)-S-Lactoylglutathione + Nicotinamide adenine dinucleotide - reduced | cytosol | - | WP_015108229.1 | -
Pyruvate flavodoxin oxidoreductase | Coenzyme A + H+ + Pyruvate + Flavodoxin (oxidized) - obsolete → Acetyl-CoA + CO2 + Flavodoxin (reduced) - obsolete | cytosol | 1.2.7.-, 1.2.7.1 | WP_015108915.1 and WP_015110320.1 | -
Alcohol dehydrogenase  reverse rxn  acetaldehyde   ethanol | Acetaldehyde + H+ + Nicotinamide adenine dinucleotide - reduced → Ethanol + Nicotinamide adenine dinucleotide | cytosol | 1.1.1.71 | WP_043326911.1 | -
Alcohol dehydrogenase (ethanol) | Ethanol + Nicotinamide adenine dinucleotide ⇌ Acetaldehyde + H+ + Nicotinamide adenine dinucleotide - reduced | cytosol | 1.1.1.71 | WP_015108229.1 or WP_043326911.1 | -

Subsystem: Pyruvate metabolism